Urate degradation in Nocardia neocaledoniensis

Class: Purine metabolism. Proteins placed by automatic annotation (unreviewed entries).

Sub-pathway: (S)-allantoin from urate
Step 1 of 3: factor independent urate hydroxylase (EC 1.7.3.3). Genes: DFR69_107164 (A0A317NFK7)
  urate + O2 + H2O = 5-hydroxyisourate + H2O2 [RHEA:21368]
